Organism: Manihot esculenta
Source: MapMan bin assignment (MapMan store resource 540)

Subunit beta (2):
LOC110603344, LOC110610319

Subunit gamma (2):
- LOC110601969 (coatomer subunit gamma)
- LOC110605199 (coatomer subunit gamma-2)

Subunit delta (2):
LOC110600089, LOC110609328

Subunit zeta (4):
LOC110601098, LOC110605586, LOC110612882, LOC110626149

MapMan bin: Vesicle trafficking > retrograde trafficking > Coat protein I (COPI) coatomer machinery > coat protein complex > cargo adaptor F-subcomplex
Identifier: 22.2.1.1.4
Parent bin: Vesicle trafficking > retrograde trafficking > Coat protein I (COPI) coatomer machinery > coat protein complex
Child terms with annotated genes: Vesicle trafficking > retrograde trafficking > Coat protein I (COPI) coatomer machinery > coat protein complex > cargo adaptor F-subcomplex > subunit beta (2); Vesicle trafficking > retrograde trafficking > Coat protein I (COPI) coatomer machinery > coat protein complex > cargo adaptor F-subcomplex > subunit gamma (2); Vesicle trafficking > retrograde trafficking > Coat protein I (COPI) coatomer machinery > coat protein complex > cargo adaptor F-subcomplex > subunit delta (2); Vesicle trafficking > retrograde trafficking > Coat protein I (COPI) coatomer machinery > coat protein complex > cargo adaptor F-subcomplex > subunit zeta (4)
